Organism: Gossypium hirsutum
Source: MapMan bin assignment (PLAZA 5.0)

Genes assigned to this bin (5):
Gohir.A01G226580 Gohir.A04G093500 Gohir.D01G216126 Gohir.D01G216252 Gohir.D04G132800

MapMan bin: Protein translocation > nucleus > nucleocytoplasmic transport > cargo receptor activities > import karyopherin (KA120)
Identifier: 23.5.1.2.7
Parent bin: Protein translocation > nucleus > nucleocytoplasmic transport > cargo receptor activities
